# Protein homeostasis > proteolysis > aspartic-type peptidase activities > A1-class protease (Pepsin)

Organism: Allium sativum
Source: MapMan bin assignment (PLAZA 5.0)

Genes assigned to this bin (192):
Asa6G07073, Asa3G01492, Asa4G01182, Asa5G04852, Asa6G04760, Asa3G01490, Asa2G06017, Asa6G00251, Asa6G00901, Asa8G00562, Asa8G02217, Asa7G01297, Asa3G02191, Asa6G00246, Asa8G04898, Asa5G05330, Asa7G07691, Asa8G00463, Asa7G07684, Asa4G00972, Asa4G01713, Asa2G06919, Asa4G01297, Asa0G03837, Asa1G00926,
Asa7G06379, Asa6G04574, Asa3G04000, Asa6G00796, Asa4G03818, Asa0G02834, Asa1G04691, Asa7G06234, Asa5G04002, Asa1G03368, Asa7G07689, Asa1G01649, Asa1G04690, Asa0G02845, Asa2G02043, Asa8G00743, Asa6G02023, Asa8G00563, Asa2G02483, Asa4G06428, Asa6G04876, Asa0G05046, Asa3G02190, Asa4G03829, Asa0G03674,
Asa5G03295, Asa1G03347, Asa5G04752, Asa0G05183, Asa7G06236, Asa1G03350, Asa1G04692, Asa0G04359, Asa8G04917, Asa6G05399, Asa1G02342, Asa6G00903, Asa0G03289, Asa8G04916, Asa6G06714, Asa1G04689, Asa1G00927, Asa6G00250, Asa6G00442, Asa6G02113, Asa6G00240, Asa3G03999, Asa3G03523, Asa1G03349, Asa0G05952,
Asa4G03820, Asa1G03354, Asa5G05329, Asa1G01637, Asa8G00462, Asa6G00247, Asa5G05385, Asa7G05940, Asa5G04438, Asa6G06717, Asa2G06015, Asa6G00262, Asa1G01528, Asa2G04554, Asa6G00443, Asa8G02207, Asa7G06238, Asa6G00264, Asa4G03828, Asa5G04851, Asa6G00248, Asa8G00558, Asa5G00036, Asa0G05656, Asa4G05886,
Asa7G07686, Asa0G04952, Asa3G01974, Asa6G06712, Asa6G00761, Asa0G05251, Asa7G00837, Asa5G04003, Asa5G05482, Asa6G05866, Asa6G04580, Asa8G00344, Asa8G05516, Asa3G02357, Asa6G05374, Asa4G01181, Asa7G07692, Asa2G01020, Asa6G06713, Asa6G00261, Asa6G05780, Asa6G01351, Asa0G05783, Asa6G01944, Asa4G03617,
Asa8G00556, Asa8G04085, Asa3G05079, Asa5G05179, Asa4G05478, Asa2G02484, Asa4G03831, Asa1G03348, Asa6G02024, Asa2G06684, Asa4G03612, Asa8G00569, Asa5G03997, Asa4G03821, Asa3G03917, Asa0G05655, Asa4G03913, Asa8G00565, Asa8G04770, Asa4G04821, Asa2G04958, Asa7G07688, Asa7G05947, Asa5G05399, Asa3G03996,
Asa6G06708, Asa1G03355, Asa2G06000, Asa7G03676, Asa8G05775, Asa6G04581, Asa1G01661, Asa3G03919, Asa0G05525, Asa5G02832, Asa8G00567, Asa6G02027, Asa7G07640, Asa6G00444, Asa7G00352, Asa7G04149, Asa7G07708, Asa0G05953, Asa7G03678, Asa8G04897, Asa1G01529, Asa0G01027, Asa6G00260, Asa0G01456, Asa6G00002,
Asa7G07687, Asa7G07690, Asa4G03830, Asa4G03785, Asa5G05483, Asa3G01493, Asa0G02493, Asa3G01491, Asa6G06709, Asa1G01662, Asa4G05636, Asa8G04319, Asa3G00118, Asa7G01137, Asa6G00267, Asa8G00555, Asa8G02153

Identifier: 19.4.3.1
Parent bin: Protein homeostasis > proteolysis > aspartic-type peptidase activities
